A KEGG organism pathway
Organism: Pseudomonas mucidolens (Prokaryotes > Bacteria > other Gammaproteobacteria > Pseudomonas)
The steps and any description are KEGG's general ones. This genome's genes are matched to them by orthology.

Reactions:
* UDP-N-acetyl-alpha-D-glucosamine => UDP-N-acetyl-3-(1-carboxyvinyl)-D-glucosamine. Phosphoenolpyruvate + UDP-N-acetyl-alpha-D-glucosamine <=> UDP-N-acetyl-3-(1-carboxyvinyl)-D-glucosamine + Orthophosphate (R00660, EC 2.5.1.7). Catalysed by UDP-N-acetylglucosamine 1-carboxyvinyltransferase: murA (NCTC8068_04410).
* UDP-N-acetyl-3-(1-carboxyvinyl)-D-glucosamine => UDP-N-acetylmuramate. UDP-N-acetylmuramate + NAD+ <=> UDP-N-acetyl-3-(1-carboxyvinyl)-D-glucosamine + NADH + H+ (R03191, EC 1.3.1.98). Catalysed by UDP-N-acetylmuramate dehydrogenase: murB (NCTC8068_01445).
* UDP-N-acetylmuramate => UDP-N-acetylmuramoyl-L-alanine. ATP + UDP-N-acetylmuramate + L-Alanine <=> ADP + Orthophosphate + UDP-N-acetylmuramoyl-L-alanine (R03193, EC 6.3.2.8). Catalysed by UDP-N-acetylmuramate--alanine ligase: murC (NCTC8068_04354).
* UDP-N-acetylmuramoyl-L-alanine => UDP-N-acetylmuramoyl-L-alanyl-D-glutamate. ATP + UDP-N-acetylmuramoyl-L-alanine + D-Glutamate <=> ADP + Orthophosphate + UDP-N-acetylmuramoyl-L-alanyl-D-glutamate (R02783, EC 6.3.2.9). Catalysed by UDP-N-acetylmuramoylalanine--D-glutamate ligase: murD (NCTC8068_04357).
* UDP-N-acetylmuramoyl-L-alanyl-gamma-D-glutamyl-L-lysine + D-Alanyl-D-alanine => UDPMurNAc(oyl-L-Ala-D-gamma-Glu-L-Lys-D-Ala-D-Ala). ATP + UDP-N-acetylmuramoyl-L-alanyl-gamma-D-glutamyl-L-lysine + D-Alanyl-D-alanine <=> ADP + Orthophosphate + UDPMurNAc(oyl-L-Ala-D-gamma-Glu-L-Lys-D-Ala-D-Ala) (R04573, EC 6.3.2.10). Catalysed by UDP-N-acetylmuramoyl-tripeptide--D-alanyl-D-alanine ligase: murF_2 (NCTC8068_04359).
* UDPMurNAc(oyl-L-Ala-D-gamma-Glu-L-Lys-D-Ala-D-Ala) + di-trans,poly-cis-Undecaprenyl phosphate => MurAc(oyl-L-Ala-D-gamma-Glu-L-Lys-D-Ala-D-Ala)-diphospho-undecaprenol. UDPMurNAc(oyl-L-Ala-D-gamma-Glu-L-Lys-D-Ala-D-Ala) + di-trans,poly-cis-Undecaprenyl phosphate <=> UMP + MurAc(oyl-L-Ala-D-gamma-Glu-L-Lys-D-Ala-D-Ala)-diphospho-undecaprenol (R05629, EC 2.7.8.13). Catalysed by phospho-N-acetylmuramoyl-pentapeptide-transferase: mraY (NCTC8068_04358).
* MurAc(oyl-L-Ala-D-gamma-Glu-L-Lys-D-Ala-D-Ala)-diphospho-undecaprenol => Undecaprenyl-diphospho-N-acetylmuramoyl-(N-acetylglucosamine)-L-alanyl-gamma-D-glutamyl-L-lysyl-D-alanyl-D-alanine. MurAc(oyl-L-Ala-D-gamma-Glu-L-Lys-D-Ala-D-Ala)-diphospho-undecaprenol + UDP-N-acetyl-alpha-D-glucosamine <=> Undecaprenyl-diphospho-N-acetylmuramoyl-(N-acetylglucosamine)-L-alanyl-gamma-D-glutamyl-L-lysyl-D-alanyl-D-alanine + UDP (R05662, EC 2.4.1.227). Catalysed by UDP-N-acetylglucosamine--N-acetylmuramyl-(pentapeptide) pyrophosphoryl-undecaprenol N-acetylglucosamine transferase: murG (NCTC8068_04355).
* UDP-N-acetylmuramoyl-L-alanyl-D-glutamate => UDP-N-acetylmuramoyl-L-alanyl-gamma-D-glutamyl-meso-2,6-diaminopimelate. ATP + UDP-N-acetylmuramoyl-L-alanyl-D-glutamate + meso-2,6-Diaminoheptanedioate <=> ADP + Orthophosphate + UDP-N-acetylmuramoyl-L-alanyl-gamma-D-glutamyl-meso-2,6-diaminopimelate (R02788, EC 6.3.2.13). Catalysed by UDP-N-acetylmuramoyl-L-alanyl-D-glutamate--2,6-diaminopimelate ligase: murE (NCTC8068_04360).
* UDP-N-acetylmuramoyl-L-alanyl-gamma-D-glutamyl-meso-2,6-diaminopimelate + D-Alanyl-D-alanine => UDP-N-acetylmuramoyl-L-alanyl-D-glutamyl-6-carboxy-L-lysyl-D-alanyl-D-alanine. ATP + UDP-N-acetylmuramoyl-L-alanyl-gamma-D-glutamyl-meso-2,6-diaminopimelate + D-Alanyl-D-alanine <=> ADP + Orthophosphate + UDP-N-acetylmuramoyl-L-alanyl-D-glutamyl-6-carboxy-L-lysyl-D-alanyl-D-alanine (R04617, EC 6.3.2.10). Catalysed by UDP-N-acetylmuramoyl-tripeptide--D-alanyl-D-alanine ligase: murF_2.
* UDP-N-acetylmuramoyl-L-alanyl-D-glutamyl-6-carboxy-L-lysyl-D-alanyl-D-alanine + di-trans,poly-cis-Undecaprenyl phosphate => Undecaprenyl-diphospho-N-acetylmuramoyl-L-alanyl-D-glutamyl-meso-2,6-diaminopimeloyl-D-alanyl-D-alanine. UDP-N-acetylmuramoyl-L-alanyl-D-glutamyl-6-carboxy-L-lysyl-D-alanyl-D-alanine + di-trans,poly-cis-Undecaprenyl phosphate <=> UMP + Undecaprenyl-diphospho-N-acetylmuramoyl-L-alanyl-D-glutamyl-meso-2,6-diaminopimeloyl-D-alanyl-D-alanine (R05630, EC 2.7.8.13). Catalysed by phospho-N-acetylmuramoyl-pentapeptide-transferase: mraY.
* Undecaprenyl-diphospho-N-acetylmuramoyl-L-alanyl-D-glutamyl-meso-2,6-diaminopimeloyl-D-alanyl-D-alanine => Undecaprenyl-diphospho-N-acetylmuramoyl-(N-acetylglucosamine)-L-alanyl-D-glutamyl-meso-2,6-diaminopimeloyl-D-alanyl-D-alanine. Undecaprenyl-diphospho-N-acetylmuramoyl-L-alanyl-D-glutamyl-meso-2,6-diaminopimeloyl-D-alanyl-D-alanine + UDP-N-acetyl-alpha-D-glucosamine <=> Undecaprenyl-diphospho-N-acetylmuramoyl-(N-acetylglucosamine)-L-alanyl-D-glutamyl-meso-2,6-diaminopimeloyl-D-alanyl-D-alanine + UDP (R05032, EC 2.4.1.227). Catalysed by UDP-N-acetylglucosamine--N-acetylmuramyl-(pentapeptide) pyrophosphoryl-undecaprenol N-acetylglucosamine transferase: murG.
* UDP-N-acetyl-3-(1-carboxyvinyl)-D-glucosamine => UDP-N-acetylmuramate. UDP-N-acetylmuramate + NADP+ <=> UDP-N-acetyl-3-(1-carboxyvinyl)-D-glucosamine + NADPH + H+ (R03192, EC 1.3.1.98). Catalysed by UDP-N-acetylmuramate dehydrogenase: murB.
* D-Alanine <=> D-Alanyl-D-alanine. ATP + 2 D-Alanine <=> ADP + Orthophosphate + D-Alanyl-D-alanine (R01150, EC 6.3.2.4). Catalysed by D-alanine-D-alanine ligase: ddlB (NCTC8068_04353), ddlA (NCTC8068_00837).
* trans,trans-Farnesyl diphosphate => di-trans,poly-cis-Undecaprenyl diphosphate. trans,trans-Farnesyl diphosphate + 8 Isopentenyl diphosphate <=> di-trans,poly-cis-Undecaprenyl diphosphate + 8 Diphosphate (R06447, EC 2.5.1.31). Catalysed by undecaprenyl diphosphate synthase: uppS (NCTC8068_01186).
* di-trans,poly-cis-Undecaprenyl diphosphate => di-trans,poly-cis-Undecaprenyl phosphate. di-trans,poly-cis-Undecaprenyl diphosphate + H2O <=> di-trans,poly-cis-Undecaprenyl phosphate + Orthophosphate (R05627, EC 3.6.1.27). Catalysed by undecaprenyl-diphosphatase: uppP_1 (NCTC8068_02315), uppP_2 (NCTC8068_03594).

Other genes on the map:
* mtgA (NCTC8068_05074): monofunctional biosynthetic peptidoglycan transglycosylase [K03814; EC 2.4.99.28]
* mrcA (NCTC8068_00414): penicillin-binding protein 1A [K05366; EC 2.4.99.28, 3.4.16.4]
* mrcB (NCTC8068_00804): penicillin-binding protein 1B [K05365; EC 2.4.99.28, 3.4.16.4]
* pbpD (NCTC8068_00633): penicillin-binding protein 1C [K05367; EC 2.4.99.28]
* mrdA_1 (NCTC8068_01916): penicillin-binding protein 2 [K05515; EC 3.4.16.4]
* mrdA_2 (NCTC8068_04644): penicillin-binding protein 2 [K05515; EC 3.4.16.4]
* ftsI (NCTC8068_04361): peptidoglycan synthetase FtsI [K03587; EC 3.4.16.4]
* dacC (NCTC8068_04640): Serine-type D-Ala-D-Ala carboxypeptidase [K07258; EC 3.4.16.4]
* dacB_2 (NCTC8068_00996): D-alanyl-D-alanine carboxypeptidase/D-alanyl-D -alanine-endopeptidase [K07259; EC 3.4.16.4, 3.4.21.-]
* dacB_1 (NCTC8068_01602): D-alanyl-D-alanine carboxypeptidase/D-alanyl-D -alanine-endopeptidase [K07259; EC 3.4.16.4, 3.4.21.-]

Name of this pathway: Peptidoglycan biosynthesis - Pseudomonas mucidolens
KEGG pathway pmud00550
Class: Metabolism > Glycan biosynthesis and metabolism
